# PGSC0003DMG400003053 targets

Organism: Solanum tuberosum
Source: PlantRegMap
Method: promoter motif matches that lie in conserved elements or pass the FunTFBS conservation filter

Targets with a functional binding site (FunTFBS) (43):
PGSC0003DMG400027750, PGSC0003DMG400001148, PGSC0003DMG400007890, PGSC0003DMG400007949, PGSC0003DMG400001985, PGSC0003DMG400022216, PGSC0003DMG400011447, PGSC0003DMG400005550, PGSC0003DMG400029983, PGSC0003DMG400006741, PGSC0003DMG400026569, PGSC0003DMG400014708, PGSC0003DMG400029787, PGSC0003DMG400016031, PGSC0003DMG400043564, PGSC0003DMG400007350, PGSC0003DMG402005606, PGSC0003DMG400026580, PGSC0003DMG400008187, PGSC0003DMG400000444, PGSC0003DMG400020718, PGSC0003DMG400007383, PGSC0003DMG400029107, PGSC0003DMG400004808, PGSC0003DMG400010059,
PGSC0003DMG400024887, PGSC0003DMG400003187, PGSC0003DMG400023407, PGSC0003DMG400019174, PGSC0003DMG400026524, PGSC0003DMG400008894, PGSC0003DMG400047199, PGSC0003DMG400014323, PGSC0003DMG400009034, PGSC0003DMG400029773, PGSC0003DMG400028230, PGSC0003DMG400011347, PGSC0003DMG400003053, PGSC0003DMG400023622, PGSC0003DMG400017659, PGSC0003DMG400024857, PGSC0003DMG400005690, PGSC0003DMG400004172

Targets with a motif in a conserved element (115):
PGSC0003DMG401019343, PGSC0003DMG401006305, PGSC0003DMG400010763, PGSC0003DMG400011058, PGSC0003DMG400021213, PGSC0003DMG400002537, PGSC0003DMG401003552, PGSC0003DMG400010738, PGSC0003DMG400018407, PGSC0003DMG400031060, PGSC0003DMG400016206, PGSC0003DMG400011344, PGSC0003DMG400019955, PGSC0003DMG400002336, PGSC0003DMG400030542, PGSC0003DMG402023679, PGSC0003DMG402026994, PGSC0003DMG400022159, PGSC0003DMG400000125, PGSC0003DMG400022465, PGSC0003DMG401012419, PGSC0003DMG400009146, PGSC0003DMG400037979, PGSC0003DMG400020539, PGSC0003DMG400000429,
PGSC0003DMG400043233, PGSC0003DMG400017582, PGSC0003DMG400014908, PGSC0003DMG400016845, PGSC0003DMG400026463, PGSC0003DMG402017622, PGSC0003DMG400027194, PGSC0003DMG400025170, PGSC0003DMG400018568, PGSC0003DMG400015533, PGSC0003DMG400016417, PGSC0003DMG400017747, PGSC0003DMG400020107, PGSC0003DMG400030400, PGSC0003DMG400019344, PGSC0003DMG400031811, PGSC0003DMG400022519, PGSC0003DMG400005826, PGSC0003DMG400029242, PGSC0003DMG400033146, PGSC0003DMG400030726, PGSC0003DMG400044970, PGSC0003DMG400016032, PGSC0003DMG401028907, PGSC0003DMG400024011,
PGSC0003DMG402012419, PGSC0003DMG400023010, PGSC0003DMG400002389, PGSC0003DMG401022708, PGSC0003DMG400022217, PGSC0003DMG400008223, PGSC0003DMG400010762, PGSC0003DMG400024599, PGSC0003DMG400014405, PGSC0003DMG400007108, PGSC0003DMG400015544, PGSC0003DMG400027781, PGSC0003DMG400015265, PGSC0003DMG400008830, PGSC0003DMG400045432, PGSC0003DMG400005841, PGSC0003DMG401014290, PGSC0003DMG400006271, PGSC0003DMG400021083, PGSC0003DMG400002987, PGSC0003DMG403025785, PGSC0003DMG400000398, PGSC0003DMG400025186, PGSC0003DMG400008674, PGSC0003DMG400023374,
PGSC0003DMG401000463, PGSC0003DMG400010997, PGSC0003DMG400009216, PGSC0003DMG400006860, PGSC0003DMG400019208, PGSC0003DMG400041136, PGSC0003DMG400000189, PGSC0003DMG402031379, PGSC0003DMG400008449, PGSC0003DMG400029653, PGSC0003DMG400014937, PGSC0003DMG400024553, PGSC0003DMG400022046, PGSC0003DMG400037606, PGSC0003DMG400008917, PGSC0003DMG400030514, PGSC0003DMG400030399, PGSC0003DMG401012560, PGSC0003DMG400035823, PGSC0003DMG400018817, PGSC0003DMG400019819, PGSC0003DMG400015603, PGSC0003DMG400019647, PGSC0003DMG400013890, PGSC0003DMG402028907,
PGSC0003DMG400009379, PGSC0003DMG400017407, PGSC0003DMG400018082, PGSC0003DMG400014212, PGSC0003DMG400022559, PGSC0003DMG400012709, PGSC0003DMG400007134, PGSC0003DMG400022951, PGSC0003DMG400041357, PGSC0003DMG400020725, PGSC0003DMG402019343, PGSC0003DMG401006147, PGSC0003DMG400001596, PGSC0003DMG400025020, PGSC0003DMG402027501
